A pathway in Rattus norvegicus.

Steps of the pathway:
- Il1a binds Il1r1
- Il1r1 stimulates CPX-3269:Ikbkg:Ikbkb:Chuk complex (PMID 35626710)
- CPX-3269:Ikbkg:Ikbkb:Chuk complex inhibits NFKBIA (PMID 11003979)
- NFKBIA inhibits Rel:Nfkb1:Nfkb2:Rela:Relb:NF-kB complex complex (PMID 11003979)
- Tnf binds Tnfrsf1a
- Tnfrsf1a stimulates CPX-3269:Ikbkg:Ikbkb:Chuk complex (PMID 11003979)
- Tnfrsf1a stimulates Jak1 (PMID 35841281)
- Jak1 stimulates Stat3 (PMID PMC3423125)
- Stat3 stimulates CPX-3269:Ikbkg:Ikbkb:Chuk complex (PMID 28264935)
- Tnfsf12 binds Tnfrsf12a
- Tnfrsf12a stimulates CPX-3269:Ikbkg:Ikbkb:Chuk complex (PMID 24550918)
- Il1b binds Il1r1
- Igf1 binds Igf1r
- Igf1r stimulates PI3K (PMID 23517348)
- PI3K stimulates Pdk1 (dashed line; PMID 23517348)
- Pdk1 stimulates Akt1 (PMID 23517348)
- Akt1 inhibits Foxo3 (PMID 15109499)
- Akt1 stimulates Mtor:Rptor:Mlst8:Akt1s1:CPX-503 complex (PMID 23517348)
- Mtor:Rptor:Mlst8:Akt1s1:CPX-503 complex stimulates [Protein synthesis] (PMID 23517348)
- Mstn binds Acvr2a
- Acvr2a stimulates Smad3 (PMID 24002653)
- Acvr2a stimulates Smad2 (PMID 17374508)
- Smad3 binds Smad4 (dashed line; PMID 24002653)
- Smad3 inhibits Akt1 (PMID 24002653)
- Smad2 binds Smad4 (dashed line; PMID 24002653)
- Il6 binds Il6r
- Il6r stimulates Jak1 (PMID PMC3423125)
- Fbxo32 -> Fbxo32 (transcription/translation) (stimulated by Cebpb, Smad4, Foxo3, Stat3; PMID 34950660, 18061509, 15109499, PMC3423125)
- Fbxo32 stimulates [Proteasome degradation] (PMID 11717410)
- Trim63 -> Trim63 (transcription/translation) (stimulated by Foxo3, Rel:Nfkb1:Nfkb2:Rela:Relb:NF-kB complex complex; PMID 30228872, 15479644)
- Trim63 stimulates [Proteasome degradation] (PMID 32933049)
- Map1lc3a -> Map1lc3a (transcription/translation) (stimulated by Cebpb, Foxo3; PMID 34950660, 18054315)
- Map1lc3a stimulates [Autophagy lysosomal system]
- Mapk11 modifies Ep300 (PMID 34950660)
- Ep300 modifies Cebpb (PMID 34950660)
- Cebpb stimulates [Autophagy lysosomal system] (PMID 34950660)

Gene products (40): Il6, Nfkbia, Il1a, Stat3, Mtor, Map1lc3a, Igf1r, Igf1, Rptor, Akt1, Smad2, Tnfrsf1a, Jak1, Foxo3, Rel, Nfkb1, Nfkb2, Il1r1, Rela, Acvr2a, Il1b, Smad3, Mlst8, Pdk1, Tnfrsf12a, Ikbkg, Relb, Akt1s1, Ep300, Ikbkb, Tnfsf12, Smad4, Mstn, Il6r, Chuk, Tnf, Fbxo32, Trim63, Cebpb, Mapk11

Pathway name: Catabolism of skeletal muscle in cachexia
Organism: Rattus norvegicus. WikiPathways WP5474.
This pathway was inferred from Homo sapiens pathway WP5474.gpml (WP5474_r141039) with a 95.0% conversion rate.
Classified as: cancer; muscle cell; disease pathway; cell of skeletal muscle; cancer pathway; signaling pathway

Cancer related cachexia is a metabolic disease that is defined by an increased breakdown of muscle protein. Muscle breakdown in cachexia occurs mostly due to activation of either the ubiquitin proteasome system, or the autophagy lysosomal system. In this pathway an overview is presented of the different mechanisms that have been found to activate these two systems involved in muscle degradation.

Linked pathways: Proteasome degradation; Autophagy lysosomal system; Protein synthesis
Diagram labels: Legend; Stimulation; Inhibition; Binding or modification; Transcription-translation; Indirect stimulation; Indirect binding; Gene product; Complex; Complex identifier; Pathway
Notes on components:
- Fbxo32: atrogin-1/MAFbx
References:
- Ma JF et al. (2017) STAT3 promotes IFNγ/TNFα-induced muscle wasting in an NF-κB-dependent and IL-6-independent manner. EMBO Mol Med. PMID 28264935
- Diep S et al. (2022) Interleukin-1 and Nuclear Factor Kappa B Signaling Promote Breast Cancer Progression and Treatment Resistance. Cells. PMID 35626710
- Schiaffino S et al. (2013) Mechanisms regulating skeletal muscle growth and atrophy. FEBS J. PMID 23517348
- Li YP et al. (2000) NF-kappaB mediates the protein loss induced by TNF-alpha in differentiated skeletal muscle myotubes. Am J Physiol Regul Integr Comp Physiol. PMID 11003979
- Goodman CA et al. (2013) Smad3 induces atrogin-1, inhibits mTOR and protein synthesis, and promotes muscle atrophy in vivo. Mol Endocrinol. PMID 24002653
- Gomes MD et al. (2001) Atrogin-1, a muscle-specific F-box protein highly expressed during muscle atrophy. Proc Natl Acad Sci U S A. PMID 11717410
- Sandri M et al. (2004) Foxo transcription factors inducethe atrophy-related ubiquitin ligase atrogin-1 and cause skeletal muscle atrophy. Cell. PMID 15109499
- Enwere EK et al. (2014) Role of the TWEAK-Fn14-cIAP1-NF-κB Signaling Axis in the Regulation of Myogenesis and Muscle Homeostasis. Front Immunol. PMID 24550918
- (2012) JAK/STAT3 pathway inhibition blocks skeletal muscle wasting downstream of IL-6 and in experimental cancer cachexia Am J Physiol Endocrinol Metab.. PMID PMC3423125
- Peris-Moreno D et al. (2020) MuRF1/TRIM63, Master Regulator of Muscle Mass. Int J Mol Sci. PMID 32933049
- Zhang G et al. (2021) Weight Loss in Cancer Patients Correlates With p38β MAPK Activation in Skeletal Muscle. Front Cell Dev Biol. PMID 34950660
- Antonia RJ et al. (2022) STAT3 regulates inflammatory cytokine production downstream of TNFR1 by inducing expression of TNFAIP3/A20. J Cell Mol Med. PMID 35841281
- Joulia-Ekaza D et al. (2007) The myostatin gene: physiology and pharmacological relevance. Curr Opin Pharmacol. PMID 17374508
- Mammucari C et al. (2007) FoxO3 controls autophagy in skeletal muscle in vivo. Cell Metab. PMID 18054315
- Cai D et al. (2004) IKKbeta/NF-kappaB activation causes severe muscle wasting in mice. Cell. PMID 15479644
- Stefanetti RJ et al. (2018) Recent advances in understanding the role of FOXO3. F1000Res. PMID 30228872
- Ross S et al. (2008) How the Smads regulate transcription. Int J Biochem Cell Biol. PMID 18061509